# Retinol metabolism - Vollenhovia emeryi
KEGG pathway vem00830
Organism: Vollenhovia emeryi (Eukaryotes > Animals > Insects > Hymenoptera)
Projected from a reference pathway through KEGG orthologs, so not all of it need apply to this organism.
Class: Metabolism > Metabolism of cofactors and vitamins

[Reactions]
- Retinoate => all-trans-Retinoyl-beta-glucuronide. Retinoate + UDP-glucuronate <=> all-trans-Retinoyl-beta-glucuronide + UDP (R02902, EC 2.4.1.17). Catalysed by glucuronosyltransferase: 105558530, 105559834, 105560821, 105561876, 105565122, 105565838, 105568357, 105569557.
- 11-cis-Retinol => 11-cis-Retinyl palmitate. Palmitoyl-CoA + 11-cis-Retinol <=> CoA + 11-cis-Retinyl palmitate (R08381, EC 2.3.1.76). Catalysed by diacylglycerol O-acyltransferase 1: mdy (105564389).
- 9-cis-Retinol <=> 9-cis-Retinal. 9-cis-Retinol + NADP+ <=> 9-cis-Retinal + NADPH + H+ (R08383, EC 1.1.1.-). Catalysed by dehydrogenase/reductase SDR family member 4: DHRS4 (105563830).
- Retinol <=> Retinal. Retinol + NAD+ <=> Retinal + NADH + H+ (R02124, EC 1.1.1.1). Catalysed by S-(hydroxymethyl)glutathione dehydrogenase / alcohol dehydrogenase: Fdh (105558521).
- Retinol => Retinyl ester. Acyl-CoA + Retinol <=> CoA + Retinyl ester (R02366, EC 2.3.1.76). Catalysed by diacylglycerol O-acyltransferase 1: mdy.
- Retinol <=> Retinyl palmitate. Palmitoyl-CoA + Retinol <=> CoA + Retinyl palmitate (R02367, EC 2.3.1.76). Catalysed by diacylglycerol O-acyltransferase 1: mdy.
- Retinol <=> Retinal. Retinol + NADP+ <=> Retinal + NADPH + H+ (R08379, EC 1.1.1.300). Catalysed by dehydrogenase/reductase SDR family member 4: DHRS4; retinol dehydrogenase 13: 105564621.
